Cysteine biosynthesis in Anaeropeptidivorans aminofermentans M39

Genome GCF_940670685.1 (Clostridia); 3 of 8 orthologous groups present.

- CysH, Phosphoadenylyl sulfate (PAPS) reductase (COG0175; EC 1.8.4.8): NBX03_RS15435 (WP_267134887.1, 241 aa)
  [thioredoxin]-disulfide + sulfite + adenosine 3',5'-bisphosphate + 2 H(+) = [thioredoxin]-dithiol + 3'-phosphoadenylyl sulfate
- CysE, Serine acetyltransferase (COG1045; EC 2.3.1.30): NBX03_RS05675 (WP_267134880.1, 232 aa)
  L-serine + acetyl-CoA = O-acetyl-L-serine + CoA
- CysK, Cysteine synthase (COG0031; EC 2.5.1.47): NBX03_RS04215 (WP_250229508.1, 336 aa), NBX03_RS05725 (WP_250229796.1, 310 aa)
  O-acetyl-L-serine + hydrogen sulfide = L-cysteine + acetate
Not found in this genome: CysN (COG2895), MET3 (COG2046), CysC (COG0529), CysJ (COG0369), CysI (COG0155)
